Fatty Acid Degradation in Seinonella peptonophila DSM 44666
Subsystem of EMBL GEMs Seinonella peptonophila DSM 44666, a genome-scale metabolic model of Seinonella peptonophila DSM 44666. It holds 3 reactions and 4 genes.
The model file names no subsystems; reactions are grouped by the subsystem or pathway that their identifiers have in BiGG, VMH, KEGG or MetaCyc, so a group may be only a fragment of its pathway.

reaction | equation | compartment | EC | gene rule | PMID
Acyl-CoA dehydrogenase (butanoyl-CoA) | Crotonoyl-CoA + H+ + NADH → Butanoyl-CoA + NAD+ | cytosol | 1.3.99.2 | WP_073154855.1 or WP_073155251.1 | -
Acyl-CoA dehydrogenase (hexanoyl-CoA) | H+ + Trans-Hex-2-enoyl-CoA + NADH → Hexanoyl-CoA (n-C6:0CoA) + NAD+ | cytosol | 1.3.1.44 | WP_073154855.1 | -
Fatty acid  CoA ligase  tetradecanoate | ATP + CoA + Tetradecanoate (n-C14:0) → AMP + Diphosphate + Tetradecanoyl-CoA (n-C14:0CoA) | cytosol | - | WP_073152846.1 or WP_084731665.1 | -